Gut microbiome atlas model msp_1253: Arginine and proline metabolism
Organism: unclassified Clostridiales 2 (metagenomic species pangenome msp_1253)
10 reactions.
The model file names no subsystems; reactions are grouped by the subsystem or pathway that their identifiers have in BiGG, VMH, KEGG or MetaCyc, so a group may be only a fragment of its pathway.

1. N-Carbamoylputrescine amidohydrolase, EC 3.5.1.53
   H2O + 2 H+ + N-Carbamoylputrescine -> CO2 + NH3 + Putrescine  (cytosol)

2. N2-Acetyl-L-ornithine:2-oxoglutarate aminotransferase, EC 2.6.1.11
   2-Oxoglutarate + N-Acetylornithine <-> L-Glutamate + 2-Acetamido-5-oxopentanoate  (cytosol)

3. N2-Acetyl-L-ornithine:L-glutamate N-acetyltransferase, EC 2.3.1.35
   L-Glutamate + N-Acetylornithine <-> Ornithine + N-Acetyl-L-glutamate  (cytosol)

4. L-Ornithine carboxy-lyase, EC 4.1.1.17
   Ornithine + H+ -> CO2 + Putrescine  (cytosol)

5. Carbamoyl-phosphate:L-ornithine carbamoyltransferase, EC 2.1.3.3
   Ornithine + Carbamoylphosphate -> Phosphate + 2 H+ + Citrulline  (cytosol)

6. L-Arginine,NADPH:oxygen oxidoreductase (nitric-oxide-forming), EC 1.14.13.39
   3 NADPH + 4 O2 + 2 L-Arginine + 3 H+ <-> 4 H2O + 3 NADP + 2 Citrulline + 2 NO  (cytosol)

7. ATP:N-acetyl-L-glutamate 5-phosphotransferase, EC 2.7.2.8
   ATP + H+ + N-Acetyl-L-glutamate <-> ADP + n-acetylglutamyl-phosphate  (cytosol)

8. N-Acetyl-L-glutamate-5-semialdehyde:NADP+ 5-oxidoreductase, EC 1.2.1.38
   NADP + Phosphate + 2-Acetamido-5-oxopentanoate <-> NADPH + n-acetylglutamyl-phosphate  (cytosol)

9. 4-Guanidinobutanamide amidohydrolase, EC 3.5.1.4
   H2O + 4-Guanidinobutanamide -> NH3 + 4-Guanidinobutanoate  (cytosol)

10. carbamoyl-phosphate:N2-acetyl-L-ornithine carbamoyltransferase, EC 2.1.3.9
   Carbamoylphosphate + N-Acetylornithine -> Phosphate + 2 H+ + N-Acetyl-L-citrulline  (cytosol)